Organism: Mus musculus (translated from human by orthology)
Modification: phosphorylation
Evidence: text mining, prediction, high-throughput screens or automatic expansion of pathway diagrams; not curated as such by hand; the effect may be indirect

Proteins and sites reported downstream:
- Map2k1: Ser222 [REACH, Sparser; PMID 30033091]

Upstream protein: Clasp1